Guanine degradation in Stemphylium lycopersici

Class: Purine metabolism. Proteins placed by automatic annotation (unreviewed entries).

Sub-pathway: xanthine from guanine
Step 1 of 1: guanine deaminase (EC 3.5.4.3). Genes: DDE83_000428 (A0A364NGA3)
  guanine + H2O + H(+) = xanthine + NH4(+) [RHEA:14665]
